Snodgrassella alvi Amel07
=========================

Carbohydrate-active enzymes of this genome, by CAZy family (locus or protein name [GenBank protein]).
Taxonomy ID: 1196083
Lineage: cellular organisms; Bacteria; Pseudomonadati; Pseudomonadota; Betaproteobacteria; Neisseriales; Neisseriaceae; Snodgrassella
Glycoside Hydrolases (GH) in 11 proteins; GlycosylTransferases (GT) in 26 proteins; Carbohydrate Esterases (CE) in 1 proteins; Carbohydrate-Binding Modules (CBM) in 6 proteins

GH3 (1): ABX022_14115 (NagZ) [XEJ32201.1]
GH23 (5): ABX022_10220 (fragment) [XCQ72209.1]; ABX022_11740 [XCQ72415.1]; ABX022_07335 [XCQ73867.1]; ABX022_10225 (fragment) [XCQ72210.1]; ABX022_16340 [XEJ33042.1]
GH23+CBM50+CBM50 (1): ABX022_16165 [XEJ32355.1]
GH102 (1): ABX022_04275 [XEJ32809.1]
GH103 (2): ABX022_13195 (fragment) [XCQ72599.1]; ABX022_16005 (MltB) [XEJ33034.1]
GHnc (1): ABX022_03800 [XCQ73362.1]
GT2 (15): ABX022_00055 (fragment) [XCQ72836.1]; ABX022_00060 (fragment) [XCQ72837.1]; ABX022_04000 (fragment) [XCQ73894.1]; ABX022_00460 [XCQ72898.1]; ABX022_04750 [XCQ73503.2]; ABX022_11540 (fragment) [XCQ72388.1]; ABX022_00050 (fragment) [XCQ72835.1]; ABX022_11550 (fragment) [XCQ72390.1]; ABX022_11545 (fragment) [XCQ72389.1]; ABX022_03405 (fragment) [XCQ73314.1]; ABX022_15765 [XEJ32157.1]; ABX022_15760 [XEJ32156.1]; ABX022_04685 [XEJ32785.1]; ABX022_15250 [XEJ32820.1]; ABX022_16200 [XEJ32372.1]
GT19 (1): ABX022_02245 (LpxB) [XEJ32927.1]
GT25 (2): ABX022_04745 [XCQ73502.1]; ABX022_04725 (fragment) [XCQ73498.2]
GT28 (1): ABX022_07215 (MurG) [XCQ73853.2]
GT30 (1): ABX022_07915 (WaaA) [XEJ32605.1]
GT32 (1): ABX022_04020 [XCQ73397.1]
GT51 (2): ABX022_13420 (MtgA) [XCQ72629.1]; ABX022_08565 [XEJ32571.1]
GT104 (1): ABX022_05020 (EarP) [XEJ32769.1]
GT119 (2): ABX022_07210 (FtsW) [XCQ73852.1]; ABX022_11280 (RodA) [XEJ32387.1]
CE11 (1): ABX022_03585 (LpxC) [XEJ32844.1]
CBM50 (4): ABX022_02890 (fragment) [XCQ73248.1]; ABX022_02835 [XEJ32900.1]; ABX022_14725 [XEJ32165.1]; ABX022_15370 [XEJ32892.1]
CBM50+CBM50 (1): ABX022_11745 [XCQ72416.1]